Lipid metabolism > glycerolipid biosynthesis > triacylglycerol > acyl-CoA:diacylglycerol acyltransferase activities > acyl-CoA:diacylglycerol acyltransferase (DGAT2)
Asparagus officinalis, MapMan bin assignment (PLAZA 5.0)

Identifier: 5.2.3.1.2
Parent bin: Lipid metabolism > glycerolipid biosynthesis > triacylglycerol > acyl-CoA:diacylglycerol acyltransferase activities

Genes assigned to this bin (4):
- evm.TU.AsparagusV1_01.3373.V1.1
- evm.TU.AsparagusV1_04.1366.V1.1
- evm.TU.AsparagusV1_05.1539.V1.1
- evm.TU.AsparagusV1_08.2641.V1.1
